A KEGG organism pathway
Organism: Rhodobacter capsulatus (Prokaryotes > Bacteria > Alphaproteobacteria > Rhodobacter)
Derived from the reference map by orthology, which does not show that the pathway is active here.

Reaction sequence 1
(1) 3-Phospho-D-glycerate <=> 3-Phosphonooxypyruvate. 3-Phospho-D-glycerate + NAD+ <=> 3-Phosphonooxypyruvate + NADH + H+ (R01513, EC 1.1.1.95). Catalysed by D-3-phosphoglycerate dehydrogenase / 2-oxoglutarate reductase: serA (RCAP_rcc03447).
(2) 3-Phosphonooxypyruvate <=> O-Phospho-L-serine. O-Phospho-L-serine + 2-Oxoglutarate <=> 3-Phosphonooxypyruvate + L-Glutamate (R04173, EC 2.6.1.52). Catalysed by phosphoserine aminotransferase: serC (RCAP_rcc03446).
(3) O-Phospho-L-serine => L-Serine. O-Phospho-L-serine + H2O <=> L-Serine + Orthophosphate (R00582, EC 3.1.3.3). Catalysed by phosphoserine phosphatase: serB (RCAP_rcc03445).

Reaction sequence 2
(1) Choline => Betaine aldehyde. Choline + Acceptor <=> Betaine aldehyde + Reduced acceptor (R01025, EC 1.1.99.1). Catalysed by choline dehydrogenase: betA (RCAP_rcc00898).
(2) Betaine aldehyde => Betaine. Betaine aldehyde + NAD+ + H2O <=> Betaine + NADH + 2 H+ (R02565, EC 1.2.1.8). Catalysed by betaine-aldehyde dehydrogenase: betB (RCAP_rcc00897). Alternatively: Betaine aldehyde + NADP+ + H2O <=> Betaine + NADPH + 2 H+ (R02566, EC 1.2.1.8). Catalysed by betaine-aldehyde dehydrogenase: betB.

Reaction sequence 3
(1) Glycine + Lipoylprotein <=> [Protein]-S8-aminomethyldihydrolipoyllysine + CO2 (R03425, EC 1.4.4.2). Catalysed by glycine cleavage system P protein (glycine dehydrogenase): gcvP (RCAP_rcc01144).
(2) [Protein]-S8-aminomethyldihydrolipoyllysine + Tetrahydrofolate <=> Dihydrolipoylprotein + 5,10-Methylenetetrahydrofolate + Ammonia (R04125, EC 2.1.2.10). Catalysed by glycine cleavage system T protein (aminomethyltransferase): gcvT1 (RCAP_rcc01142).
(3) Dihydrolipoylprotein => Lipoylprotein. Dihydrolipoylprotein + NAD+ <=> Lipoylprotein + NADH + H+ (R03815, EC 1.8.1.4). Catalysed by dihydrolipoyl dehydrogenase: lpdA1 (RCAP_rcc00726), lpdA2 (RCAP_rcc01556).
(4) From the substrate of step 2: Glycine + Tetrahydrofolate => Ammonia + 5,10-Methylenetetrahydrofolate. Glycine + Tetrahydrofolate + NAD+ <=> 5,10-Methylenetetrahydrofolate + Ammonia + CO2 + NADH + H+ (R01221, EC 1.4.1.27). Catalysed by glycine cleavage system P protein (glycine dehydrogenase): gcvP; dihydrolipoyl dehydrogenase: lpdA1, lpdA2; glycine cleavage system T protein (aminomethyltransferase): gcvT1; glycine cleavage system H protein: gcvH (RCAP_rcc01143).

Reaction sequence 4 (genes listed for only part of it)
(1) L-Aspartate => 4-Phospho-L-aspartate. ATP + L-Aspartate <=> ADP + 4-Phospho-L-aspartate (R00480, EC 2.7.2.4). Catalysed by aspartate kinase: lysC (RCAP_rcc00421).
(2) 4-Phospho-L-aspartate => L-Aspartate 4-semialdehyde. L-Aspartate 4-semialdehyde + Orthophosphate + NADP+ <=> 4-Phospho-L-aspartate + NADPH + H+ (R02291, EC 1.2.1.11). Catalysed by aspartate-semialdehyde dehydrogenase: asd (RCAP_rcc02711).
(3) L-Aspartate 4-semialdehyde <=> L-Homoserine. L-Homoserine + NAD+ <=> L-Aspartate 4-semialdehyde + NADH + H+ (R01773, EC 1.1.1.3). Catalysed by homoserine dehydrogenase: hom (RCAP_rcc03061). Alternatively: L-Homoserine + NADP+ <=> L-Aspartate 4-semialdehyde + NADPH + H+ (R01775, EC 1.1.1.3). Catalysed by homoserine dehydrogenase: hom.
(4) L-Homoserine => O-Phospho-L-homoserine. Reaction R01771. No gene is listed for this step.
(5) O-Phospho-L-homoserine => L-Threonine. O-Phospho-L-homoserine + H2O <=> L-Threonine + Orthophosphate (R01466, EC 4.2.3.1). Catalysed by threonine synthase: thrC (RCAP_rcc03096).

Reaction sequence 5 (genes listed for only part of it)
(1) Betaine => N,N-Dimethylglycine. Reaction R13016. No gene is listed for this step.
(2) N,N-Dimethylglycine => Sarcosine. N,N-Dimethylglycine + Tetrahydrofolate + Electron-transferring flavoprotein <=> Sarcosine + 5,10-Methylenetetrahydrofolate + Reduced electron-transferring flavoprotein (R01565, EC 1.5.8.4). Catalysed by dimethylglycine dehydrogenase: RCAP_rcc00526.
(3) Sarcosine => Glycine. Sarcosine + H2O + Oxygen <=> Glycine + Formaldehyde + Hydrogen peroxide (R00610, EC 1.5.3.1). Catalysed by sarcosine oxidase, subunit alpha: soxA (RCAP_rcc02314); sarcosine oxidase, subunit beta: soxB (RCAP_rcc02316); sarcosine oxidase, subunit delta: soxD (RCAP_rcc02315); sarcosine oxidase, subunit gamma: soxG (RCAP_rcc02313). Alternatively: Sarcosine + Tetrahydrofolate + Oxygen <=> Glycine + 5,10-Methylenetetrahydrofolate + Hydrogen peroxide (R12967, EC 1.5.3.24). Catalysed by sarcosine oxidase, subunit alpha: soxA; sarcosine oxidase, subunit beta: soxB; sarcosine oxidase, subunit delta: soxD; sarcosine oxidase, subunit gamma: soxG.
(4) Glycine <=> L-Serine. 5,10-Methylenetetrahydrofolate + Glycine + H2O <=> Tetrahydrofolate + L-Serine (R00945, EC 2.1.2.1). Catalysed by glycine hydroxymethyltransferase: glyA (RCAP_rcc00438).
(5) L-Serine => Pyruvate. L-Serine <=> Pyruvate + Ammonia (R00220, EC 4.3.1.17, 4.3.1.19). Catalysed by L-serine dehydratase: sdaA (RCAP_rcc02394); threonine dehydratase: ilvA (RCAP_rcc00179).

Further reactions
* L-Threonine <=> Glycine. L-Threonine <=> Glycine + Acetaldehyde (R00751, EC 4.1.2.48). Catalysed by threonine aldolase: ltaE (RCAP_rcc02084).
* Glycine <=> Glyoxylate. Glycine + 2-Oxoglutarate <=> Glyoxylate + L-Glutamate (R00372, EC 2.6.1.44). Catalysed by alanine-glyoxylate transaminase / serine-glyoxylate transaminase / serine-pyruvate transaminase: RCAP_rcc03109.
* Creatine => Sarcosine. Creatine + H2O <=> Sarcosine + Urea (R01566, EC 3.5.3.3). Catalysed by creatinase: creA (RCAP_rcc00431).
* Glycine => 5-Aminolevulinate. Succinyl-CoA + Glycine <=> 5-Aminolevulinate + CoA + CO2 (R00830, EC 2.3.1.37). Catalysed by 5-aminolevulinate synthase: hemA (RCAP_rcc01447).
* Glycine <=> L-Allothreonine. L-Allothreonine <=> Glycine + Acetaldehyde (R06171, EC 4.1.2.48). Catalysed by threonine aldolase: ltaE.
* L-Threonine => 2-Oxobutanoate. L-Threonine <=> 2-Oxobutanoate + Ammonia (R00996, EC 4.3.1.19). Catalysed by threonine dehydratase: ilvA.
* L-Serine <=> Hydroxypyruvate. L-Serine + Pyruvate <=> Hydroxypyruvate + L-Alanine (R00585, EC 2.6.1.51). Catalysed by alanine-glyoxylate transaminase / serine-glyoxylate transaminase / serine-pyruvate transaminase: RCAP_rcc03109.
* L-Serine <=> Glycine. L-Serine + Glyoxylate <=> Hydroxypyruvate + Glycine (R00588, EC 2.6.1.45). Catalysed by alanine-glyoxylate transaminase / serine-glyoxylate transaminase / serine-pyruvate transaminase: RCAP_rcc03109.
* L-Serine => Phosphatidylserine. CDP-diacylglycerol + L-Serine <=> CMP + Phosphatidylserine (R01800, EC 2.7.8.8). Catalysed by CDP-diacylglycerol---serine O-phosphatidyltransferase: pssA (RCAP_rcc00916).
* L-Serine => L-Tryptophan. L-Serine + Indoleglycerol phosphate <=> L-Tryptophan + D-Glyceraldehyde 3-phosphate + H2O (R02722, EC 4.2.1.20). Catalysed by tryptophan synthase alpha chain: trpA (RCAP_rcc03047); tryptophan synthase beta chain: trpB1 (RCAP_rcc01129); tryptophan synthase beta chain: trpB2 (RCAP_rcc02538).
* D-Glycerate <=> Hydroxypyruvate. D-Glycerate + NAD+ <=> Hydroxypyruvate + NADH + H+ (R01388, EC 1.1.1.81). Catalysed by glyoxylate/hydroxypyruvate reductase: RCAP_rcc00798.
* D-Glycerate <=> Hydroxypyruvate. D-Glycerate + NADP+ <=> Hydroxypyruvate + NADPH + H+ (R01392, EC 1.1.1.79, 1.1.1.81). Catalysed by glyoxylate/hydroxypyruvate reductase: RCAP_rcc00798.
* D-Glycerate => 2-Phospho-D-glycerate. D-Glycerate + ATP <=> 2-Phospho-D-glycerate + ADP (R08572, EC 2.7.1.165). Catalysed by glycerate 2-kinase: ttuD (RCAP_rcc02615).
* 2-Phospho-D-glycerate <=> 3-Phospho-D-glycerate (R01518, EC 5.4.2.12). Catalysed by 2,3-bisphosphoglycerate-independent phosphoglycerate mutase: gpmI (RCAP_rcc00077).

Compounds on the reference map, across all species
CO2; Ammonia; Pyruvate; Glycine; Glyoxylate; L-Aspartate; L-Serine; L-Tryptophan; L-Cysteine; Tetrahydrofolate; 2-Oxobutanoate; Choline; 5,10-Methylenetetrahydrofolate; Hydroxypyruvate; L-Threonine; 3-Phospho-D-glycerate; Sarcosine; D-Glycerate; L-Homoserine; Creatine; 5-Aminolevulinate; L-Aspartate 4-semialdehyde; Methylglyoxal; Betaine aldehyde; Guanidinoacetate; 2-Phospho-D-glycerate; Betaine; D-Serine; 1,3-Diaminopropane; O-Phospho-L-serine; N,N-Dimethylglycine; O-Phospho-L-homoserine; [Protein]-S8-aminomethyldihydrolipoyllysine; Aminoacetone; Lipoylprotein; L-Cystathionine; Phosphatidylserine; Dihydrolipoylprotein; 4-Phospho-L-aspartate; (R)-1-Aminopropan-2-ol; 3-Phosphonooxypyruvate; L-2,4-Diaminobutanoate; L-2-Amino-3-oxobutanoic acid; L-Allothreonine; Ectoine; N(gamma)-Acetyldiaminobutyrate; 5-Hydroxyectoine; N(alpha)-Acetyl-L-2,4-diaminobutyrate

Name of this pathway: Glycine, serine and threonine metabolism - Rhodobacter capsulatus
KEGG pathway rcp00260
Class: Metabolism > Amino acid metabolism

Serine is derived from 3-phospho-D-glycerate, an intermediate of glycolysis, and glycine is derived from serine. Threonine is an essential amino acid, which animals cannot synthesize. In bacteria and plants, threonine is derived from aspartate.

Modules complete in this genome
* Serine biosynthesis, glycerate-3P => serine (M00020)
* Betaine biosynthesis, choline => betaine (M00555)
* Glycine cleavage system (M00621)

Related pathways
* Glycolysis / Gluconeogenesis; Citrate cycle (TCA cycle); Purine metabolism; Alanine, aspartate and glutamate metabolism; Cysteine and methionine metabolism; Valine, leucine and isoleucine biosynthesis; Lysine biosynthesis; Arginine and proline metabolism; Cyanoamino acid metabolism; D-Amino acid metabolism; Glycerophospholipid metabolism; Pyruvate metabolism; Glyoxylate and dicarboxylate metabolism; Propanoate metabolism; Methane metabolism; Porphyrin metabolism; Sulfur metabolism
